AGORA2 Eggerthella lenta HGA1: Arginine and proline metabolism
Organism: Eggerthella lenta HGA1
23 reactions and 44 genes.

- 5-Deoxyadenosine + Water -> 5-deoxyribose + Adenine in the cytosol. 5-deoxyadenosine nuclosidase, no gene assigned.
- N(2)-acetyl-L-ornithine + 2-Oxoglutarate <-> 2-acetamido-5-oxopentanoate + L-glutamate in the cytosol. acetylornithine transaminase (EC 2.6.1.11), encoded by Eggerthella_lenta_HGA1.CDS.1415_CDS or Eggerthella_lenta_HGA1.CDS.1415.
- ATP + L-glutamate -> ADP + L-Glutamate 5-phosphate in the cytosol. glutamate 5-kinase (EC 2.7.2.11), encoded by Eggerthella_lenta_HGA1.CDS.1302_CDS or Eggerthella_lenta_HGA1.CDS.1302.
- L-Glutamate 5-phosphate + proton + Nicotinamide adenine dinucleotide phosphate - reduced <-> L-Glutamate 5-semialdehyde + Nicotinamide adenine dinucleotide phosphate + hydrogenphosphate in the cytosol. Glutamate-5-semialdehyde dehydrogenase, reversible (EC 1.2.1.41), encoded by Eggerthella_lenta_HGA1.CDS.1301 or Eggerthella_lenta_HGA1.CDS.1301_CDS.
- N(2)-acetyl-L-ornithine + L-glutamate <-> N-acetyl-L-glutamate(2-) + Ornithine in the cytosol. ornithine transacetylase (EC 2.3.1.35), encoded by Eggerthella_lenta_HGA1.CDS.1417 or Eggerthella_lenta_HGA1.CDS.927_CDS or Eggerthella_lenta_HGA1.CDS.1417_CDS or Eggerthella_lenta_HGA1.CDS.927.
- N-acetyl-L-glutamate(2-) + ATP -> N-acetyl-L-gamma-glutamyl phosphate(3-) + ADP in the cytosol. acetylglutamate kinase (EC 2.7.2.8), encoded by (Eggerthella_lenta_HGA1.CDS.1416_CDS or Eggerthella_lenta_HGA1.CDS.1416) or (Eggerthella_lenta_HGA1.CDS.1416 or Eggerthella_lenta_HGA1.CDS.1416_CDS).
- 4-Aminobutanoate + L-arginine <-> 4-Guanidinobutanoate + Ornithine in the cytosol. L-Arginine:glycine amidinotransferase, encoded by Eggerthella_lenta_HGA1.CDS.1109_CDS or Eggerthella_lenta_HGA1.CDS.1109.
- 2-Oxoglutarate + Ornithine -> L-Glutamate 5-semialdehyde + L-glutamate in the cytosol. ornithine transaminase (EC 2.6.1.13), no gene assigned.
- agmatinium(2+) + Water -> N-Carbamoylputrescine + Ammonium in the cytosol. Agmantine deiminase (EC 3.5.3.12), encoded by Eggerthella_lenta_HGA1.CDS.2557 or Eggerthella_lenta_HGA1.CDS.2557_CDS or Eggerthella_lenta_HGA1.CDS.2822 or Eggerthella_lenta_HGA1.CDS.2832_CDS or Eggerthella_lenta_HGA1.CDS.2832 or Eggerthella_lenta_HGA1.CDS.2822_CDS.
- Allophanate + Water + 3 proton -> 2 Carbon dioxide + 2 Ammonium in the cytosol. allophanate hydrolase (EC 3.5.1.54), encoded by (Eggerthella_lenta_HGA1.CDS.878_CDS or Eggerthella_lenta_HGA1.CDS.878) and (Eggerthella_lenta_HGA1.CDS.877 or Eggerthella_lenta_HGA1.CDS.877_CDS).
- 4-Guanidinobutanamide + Water -> 4-Guanidinobutanoate + Ammonium in the cytosol. amidase (EC 3.5.1.4), encoded by Eggerthella_lenta_HGA1.CDS.1820 or Eggerthella_lenta_HGA1.CDS.1820_CDS.
- Water + 2-Phenylacetamide -> Ammonium + phenylacetate in the cytosol. amidase (EC 3.5.1.4), encoded by Eggerthella_lenta_HGA1.CDS.1820_CDS or Eggerthella_lenta_HGA1.CDS.1820.
- Acetamide + Water -> Acetate + Ammonium in the cytosol. amidase (EC 3.5.1.4), encoded by Eggerthella_lenta_HGA1.CDS.1820 or Eggerthella_lenta_HGA1.CDS.1820_CDS.
- Acrylamide + Water -> acrylate + Ammonium in the cytosol. amidase (EC 3.5.1.4), encoded by Eggerthella_lenta_HGA1.CDS.1820 or Eggerthella_lenta_HGA1.CDS.1820_CDS.
- L-arginine + Water -> L-citrulline + Ammonium in the cytosol. Arginine deiminase (EC 3.5.3.6), encoded by (Eggerthella_lenta_HGA1.CDS.2268_CDS or Eggerthella_lenta_HGA1.CDS.2268 or Eggerthella_lenta_HGA1.CDS.862 or Eggerthella_lenta_HGA1.CDS.862_CDS) or (Eggerthella_lenta_HGA1.CDS.862 or Eggerthella_lenta_HGA1.CDS.862_CDS or Eggerthella_lenta_HGA1.CDS.2268 or Eggerthella_lenta_HGA1.CDS.2268_CDS).
- ATP + Carbon dioxide + Ammonium <-> ADP + Carbamoyl phosphate + 2 proton in the cytosol. Carbamate kinase (EC 2.7.2.2), encoded by Eggerthella_lenta_HGA1.CDS.2833_CDS or Eggerthella_lenta_HGA1.CDS.2266_CDS or Eggerthella_lenta_HGA1.CDS.2266 or Eggerthella_lenta_HGA1.CDS.2823_CDS or Eggerthella_lenta_HGA1.CDS.2833 or Eggerthella_lenta_HGA1.CDS.2823.
- 2-Oxoglutarate + erythro-4-hydroxy-L-glutamate(1-) -> 4-hydroxy-2-oxoglutarate(2-) + L-glutamate in the cytosol. L-Erythro-4-Hydroxyglutamate:2-Oxoglutarate Aminotransferase (EC 2.6.1.1), encoded by Eggerthella_lenta_HGA1.CDS.887 or Eggerthella_lenta_HGA1.CDS.887_CDS.
- gamma-glutamyl-gamma-butyraldehyde + Water + Nicotinamide adenine dinucleotide phosphate <-> gamma-glutamyl-gamma aminobutyric acid + 2 proton + Nicotinamide adenine dinucleotide phosphate - reduced in the cytosol. gamma-glutamyl-gamma aminobutyric acid dehydrogenase (EC 1.2.1.-), encoded by Eggerthella_lenta_HGA1.CDS.222 or Eggerthella_lenta_HGA1.CDS.222_CDS.
- gamma-glutamyl-gamma-butyraldehyde + Water + Nicotinamide adenine dinucleotide <-> gamma-glutamyl-gamma aminobutyric acid + 2 proton + Nicotinamide adenine dinucleotide - reduced in the cytosol. Gamma-glutamyl-gamma aminobutyric acid dehydrogenase, NAD (EC 1.2.1.-), encoded by Eggerthella_lenta_HGA1.CDS.222 or Eggerthella_lenta_HGA1.CDS.222_CDS.
- 5-Methylthio-5-deoxy-D-ribose 1-phosphate <-> 5-Methylthio-5-deoxy-D-ribulose 1-phosphate in the cytosol. 5-Methylthioribose-1-Phosphate Isomerase (EC 5.3.1.23), encoded by Eggerthella_lenta_HGA1.CDS.628_CDS or Eggerthella_lenta_HGA1.CDS.628.
- Nicotinamide adenine dinucleotide phosphate + L-proline <-> 1-Pyrroline-5-carboxylate + 2 proton + Nicotinamide adenine dinucleotide phosphate - reduced in the cytosol. L-ProlineNADP+ 5-oxidoreductase (EC 1.5.1.2), encoded by Eggerthella_lenta_HGA1.CDS.1375 or Eggerthella_lenta_HGA1.CDS.1375_CDS.
- Nicotinamide adenine dinucleotide + L-proline -> 1-Pyrroline-5-carboxylate + 2 proton + Nicotinamide adenine dinucleotide - reduced in the cytosol. L-ProlineNAD+ 5-Oxidoreductase (EC 1.5.1.2, 1.5.99.8), encoded by Eggerthella_lenta_HGA1.CDS.1375 or Eggerthella_lenta_HGA1.CDS.1375_CDS.
- 2 Water + 2 proton + N2-Succinyl-L-arginine -> Carbon dioxide + 2 Ammonium + N2-Succinyl-L-ornithine in the cytosol. Succinylarginine dihydrolase (EC 2.6.1.69), encoded by Eggerthella_lenta_HGA1.CDS.2268 or Eggerthella_lenta_HGA1.CDS.2268_CDS or Eggerthella_lenta_HGA1.CDS.862_CDS or Eggerthella_lenta_HGA1.CDS.862.

Genes: Eggerthella_lenta_HGA1.CDS.1416_CDS, Eggerthella_lenta_HGA1.CDS.1416, Eggerthella_lenta_HGA1.CDS.1415_CDS, Eggerthella_lenta_HGA1.CDS.1415, Eggerthella_lenta_HGA1.CDS.2557, Eggerthella_lenta_HGA1.CDS.2557_CDS, Eggerthella_lenta_HGA1.CDS.2822, Eggerthella_lenta_HGA1.CDS.2832_CDS, Eggerthella_lenta_HGA1.CDS.2832, Eggerthella_lenta_HGA1.CDS.2822_CDS, Eggerthella_lenta_HGA1.CDS.878_CDS, Eggerthella_lenta_HGA1.CDS.878, Eggerthella_lenta_HGA1.CDS.877, Eggerthella_lenta_HGA1.CDS.877_CDS, Eggerthella_lenta_HGA1.CDS.1820, Eggerthella_lenta_HGA1.CDS.1820_CDS, Eggerthella_lenta_HGA1.CDS.1109_CDS, Eggerthella_lenta_HGA1.CDS.1109, Eggerthella_lenta_HGA1.CDS.2268_CDS, Eggerthella_lenta_HGA1.CDS.2268, Eggerthella_lenta_HGA1.CDS.862, Eggerthella_lenta_HGA1.CDS.862_CDS, Eggerthella_lenta_HGA1.CDS.2833_CDS, Eggerthella_lenta_HGA1.CDS.2266_CDS, Eggerthella_lenta_HGA1.CDS.2266, Eggerthella_lenta_HGA1.CDS.2823_CDS, Eggerthella_lenta_HGA1.CDS.2833, Eggerthella_lenta_HGA1.CDS.2823, Eggerthella_lenta_HGA1.CDS.887, Eggerthella_lenta_HGA1.CDS.887_CDS, Eggerthella_lenta_HGA1.CDS.1301, Eggerthella_lenta_HGA1.CDS.1301_CDS, Eggerthella_lenta_HGA1.CDS.222, Eggerthella_lenta_HGA1.CDS.222_CDS, Eggerthella_lenta_HGA1.CDS.1302_CDS, Eggerthella_lenta_HGA1.CDS.1302, Eggerthella_lenta_HGA1.CDS.628_CDS, Eggerthella_lenta_HGA1.CDS.628, Eggerthella_lenta_HGA1.CDS.1417, Eggerthella_lenta_HGA1.CDS.927_CDS, Eggerthella_lenta_HGA1.CDS.1417_CDS, Eggerthella_lenta_HGA1.CDS.927, Eggerthella_lenta_HGA1.CDS.1375, Eggerthella_lenta_HGA1.CDS.1375_CDS